One subsystem of Gut microbiome atlas model msp_1419, a genome-scale metabolic model of unclassified Sutterella (metagenomic species pangenome msp_1419): 5 reactions.
The model file names no subsystems; reactions are grouped by the subsystem or pathway that their identifiers have in BiGG, VMH, KEGG or MetaCyc, so a group may be only a fragment of its pathway.

- H2O + 5-Amino-6--5-phosphoribitylaminouracil => Phosphate + H+ + 4--1-D-Ribitylamino-5-aminouracil in the cytosol. pyrimidine phosphatase (EC 3.1.3.-), no gene assigned.
- 4--1-D-Ribitylamino-5-aminouracil + 3-4-dihydroxy-2-butanone4-phosphate <=> 2 H2O + Phosphate + H+ + 6-7-Dimethyl-8--1-D-ribityllumazine in the cytosol. 6,7-Dimethyl-8-(1-D-ribityl)lumazine:6,7-dimethyl-8-(1-D-ribityl) (EC 2.5.1.9), no gene assigned.
- 2 6-7-Dimethyl-8--1-D-ribityllumazine => Riboflavin + 4--1-D-Ribitylamino-5-aminouracil in the cytosol. 6,7-Dimethyl-8-(1-D-ribityl)lumazine:6,7-dimethyl-8-(1-D-ribityl) (EC 2.5.1.9), no gene assigned.
- ATP + Riboflavin => ADP + FMN in the cytosol. ATP:riboflavin 5'-phosphotransferase (EC 2.7.1.26), no gene assigned.
- ATP + FMN => PPi + FAD in the cytosol. ATP:FMN adenylyltransferase (EC 2.7.7.2), no gene assigned.

Subsystem: Riboflavin metabolism